Glycerol degradation via glycerol kinase pathway in Aphis glycines

Class: Polyol metabolism. Proteins placed by automatic annotation (unreviewed entries).

Other members. Genes: AGLY_005597 (A0A6G0TTN8), AGLY_003179 (A0A6G0U2C8)
